Organism: Lolium perenne
Source: MapMan bin assignment (PLAZA 5.0)

Glutamate family (31):
V3.Lp_chr2_0G22158, V3.Lp_chr4_0G17146, V3.Lp_chr2_0G15230, V3.Lp_chr4_0G9074, V3.Lp_chr6_0G14326, V3.Lp_chr4_0G22970, V3.Lp_chr3_0G10200, V3.Lp_chr4_0G6576, V3.Lp_chr1_0G12918, V3.Lp_chr3_0G4464, V3.Lp_chr2_0G5920, V3.Lp_chr4_0G22922, V3.Lp_chr2_0G21198, V3.Lp_chr2_0G16170, V3.Lp_chr6_0G14518, V3.Lp_chr3_0G12522, V3.Lp_chr4_0G19222, V3.Lp_chr4_0G23760, V3.Lp_chr4_0G22020, V3.Lp_chr7_0.1G5172, V3.Lp_chr1_0G15150, V3.Lp_chr3_0G20086, V3.Lp_chr6_0G16, V3.Lp_chr5_0G9406, V3.Lp_chr4_0G27014,
V3.Lp_chr4_0G9756, V3.Lp_chr1_0G13156, V3.Lp_chr3_0G16400, V3.Lp_chr6_0G14214, V3.Lp_chr6_0G13806, V3.Lp_chr6_0G12860

Aspartate family (57):
V3.Lp_chr5_0G3748, V3.Lp_chr2_0G23984, V3.Lp_chr2_0G19566, V3.Lp_chr4_0G5062, V3.Lp_chr6_0G3060, V3.Lp_chr6_0G11538, V3.Lp_chr4_0G25050, V3.Lp_chr5_0G414, V3.Lp_chr2_0G274, V3.Lp_chr5_0G1814, V3.Lp_chr4_0G25386, V3.Lp_chr5_0G2846, V3.Lp_chr1_0G9200, V3.Lp_chr4_0G5144, V3.Lp_chr5_0G10944, V3.Lp_chr7_0.1G1842, V3.Lp_chr3_0G18014, V3.Lp_chr1_0G10734, V3.Lp_chr2_0G3484, V3.Lp_chr4_0G25836, V3.Lp_chr3_0G19650, V3.Lp_chr4_0G24068, V3.Lp_chr5_0G9210, V3.Lp_chr4_0G938, V3.Lp_chr4_0G8628,
V3.Lp_chr7_0.1G3572, V3.Lp_chr3_0G22910, V3.Lp_chr4_0G19688, V3.Lp_chr3_0G18008, V3.Lp_chr4_0G22274, V3.Lp_chr6_0G9044, V3.Lp_chr2_0G11982, V3.Lp_chr4_0G10444, V3.Lp_chr4_0G19694, V3.Lp_chr3_0G15812, V3.Lp_chr7_0.1G1414, V3.Lp_chr7_0.1G4656, V3.Lp_chr2_0G11896, V3.Lp_chr2_0G19156, V3.Lp_chr3_0G15154, V3.Lp_chr1_0G9896, V3.Lp_chr4_0G10434, V3.Lp_chr4_0G28228, V3.Lp_chr1_0G18936, V3.Lp_chr5_0G12570, V3.Lp_chr4_0G23466, V3.Lp_chr7_0.1G216, V3.Lp_chr3_0G14030, V3.Lp_chr5_0G8126, V3.Lp_chr1_0G2202,
V3.Lp_chr4_0G29620, V3.Lp_chr5_0G5710, V3.Lp_chr7_0.1G354, V3.Lp_chr1_0G124, V3.Lp_chr2_0G22922, V3.Lp_chr4_0G18852, V3.Lp_chr4_0G10982

Pyruvate family (18):
V3.Lp_chr1_0G10734, V3.Lp_chr1_0G18936, V3.Lp_chr1_0G6938, V3.Lp_chr1_0G6940, V3.Lp_chr2_0G24834, V3.Lp_chr2_0G4992, V3.Lp_chr3_0G14030, V3.Lp_chr3_0G15812, V3.Lp_chr3_0G3278, V3.Lp_chr4_0G10444, V3.Lp_chr4_0G24068, V3.Lp_chr4_0G28228, V3.Lp_chr5_0G13380, V3.Lp_chr5_0G414, V3.Lp_chr5_0G8008, V3.Lp_chr6_0G11538, V3.Lp_chr6_0G9544, V3.Lp_chr7_0.1G4656

Serine family (14):
V3.Lp_chr3_0G2952, V3.Lp_chr4_0G26058, V3.Lp_chr3_0G20702, V3.Lp_scaffold_279G42, V3.Lp_chr7_0.1G11754, V3.Lp_chr5_0G2918, V3.Lp_chr4_0G16226, V3.Lp_chr4_0G27018, V3.Lp_chr4_0G24524, V3.Lp_chr3_0G24862, V3.Lp_chr7_0.1G3236, V3.Lp_chr7_0.1G5322, V3.Lp_chr7_0.1G5896, V3.Lp_chr4_0G15400

Shikimate family (43):
V3.Lp_chr2_0G10942, V3.Lp_chr2_0G15202, V3.Lp_chr2_0G15216, V3.Lp_chr2_0G15222, V3.Lp_chr2_0G15226, V3.Lp_chr2_0G15234, V3.Lp_chr2_0G15564, V3.Lp_chr2_0G16042, V3.Lp_chr2_0G22514, V3.Lp_chr2_0G4692, V3.Lp_chr2_0G686, V3.Lp_chr3_0G1196, V3.Lp_chr3_0G16640, V3.Lp_chr4_0G10470, V3.Lp_chr4_0G16348, V3.Lp_chr4_0G19568, V3.Lp_chr4_0G22704, V3.Lp_chr4_0G23056, V3.Lp_chr4_0G23068, V3.Lp_chr4_0G2308, V3.Lp_chr4_0G27500, V3.Lp_chr4_0G3658, V3.Lp_chr4_0G3664, V3.Lp_chr4_0G3668, V3.Lp_chr4_0G3670,
V3.Lp_chr4_0G6694, V3.Lp_chr5_0G10344, V3.Lp_chr5_0G18792, V3.Lp_chr5_0G4924, V3.Lp_chr6_0G5450, V3.Lp_chr7_0.1G10534, V3.Lp_chr7_0.1G10536, V3.Lp_chr7_0.1G11998, V3.Lp_chr7_0.1G12012, V3.Lp_chr7_0.1G2282, V3.Lp_chr7_0.1G4992, V3.Lp_chr7_0.1G5362, V3.Lp_chr7_0.1G5976, V3.Lp_chr7_0.1G636, V3.Lp_chr7_0.1G6688, V3.Lp_chr7_0.1G7504, V3.Lp_chr7_0.1G8610, V3.Lp_chr7_0.1G8714

MapMan bin: Amino acid metabolism > biosynthesis
Identifier: 4.1
Parent bin: Amino acid metabolism
Child terms with annotated genes: Amino acid metabolism > biosynthesis > glutamate family (31); Amino acid metabolism > biosynthesis > aspartate family (57); Amino acid metabolism > biosynthesis > pyruvate family (18); Amino acid metabolism > biosynthesis > serine family (14); Amino acid metabolism > biosynthesis > shikimate family (43)
